Pathway: Spliceosome - Thermochaetoides thermophila
KEGG pathway cthr03040
Organism: Thermochaetoides thermophila (Eukaryotes > Fungi > Ascomycetes > Sordariomycetes)
The steps and any description are KEGG's general ones. This genome's genes are matched to them by orthology.
Class: Genetic Information Processing > Transcription

After transcription, eukaryotic mRNA precursors contain protein-coding exons and noncoding introns. In the following splicing, introns are excised and exons are joined by a macromolecular complex, the spliceosome. The standard spliceosome is made up of five small nuclear ribonucleoproteins (snRNPs), U1, U2, U4, U5, and U6 snRNPs, and several spliceosome-associated proteins (SAPs). Spliceosomes are not a simple stable complex, but a dynamic family of particles that assemble on the mRNA precursor and help fold it into a conformation that allows transesterification to proceed. Various spliceosome forms (e.g. A-, B- and C-complexes) have been identified.

## Genes
* CTHT_0009560: hypothetical protein [K12811; EC 5.6.2.7]
* CTHT_0012740: hypothetical protein [K12812; EC 5.6.2.7]
* CTHT_0063660: putative mRNA splicing factor [K12813; EC 5.6.2.6]
* CTHT_0009880: pre-mRNA splicing factor ATP-dependent RNA helicase prp16-like protein [K12815; EC 5.6.2.6]
* CTHT_0017830: hypothetical protein [K12816]
* CTHT_0024370: putative pre-mRNA splicing factor [K12817]
* CTHT_0035640: putative pre-mRNA splicing factor [K12818; EC 5.6.2.6]
* CTHT_0011780: putative pre-mRNA splicing protein [K12819]
* CTHT_0005780: hypothetical protein [K12820; EC 5.6.2.6]
* CTHT_0072980: putative RNA splicing factor [K11086]
* CTHT_0003330: putative small nuclear ribonucleoprotein [K11087]
* CTHT_0065260: small nuclear ribonucleoprotein smD3-like protein [K11088]
* CTHT_0038260: small nuclear ribonucleoprotein E-like protein [K11097]
* CTHT_0005760: small nuclear ribonucleoprotein F-like protein [K11098]
* CTHT_0074540: putative small nuclear ribonucleoprotein [K11099]
* CTHT_0025670: U1 small nuclear ribonucleoprotein 70 kDa-like protein [K11093]
* CTHT_0051860: hypothetical protein [K11095]
* CTHT_0059960: hypothetical protein [K12821]
* CTHT_0071350: ATP-dependent RNA helicase-like protein [K12823; EC 5.6.2.7]
* CTHT_0034680: U2 small nuclear ribonucleoprotein A'-like protein [K11092]
* CTHT_0054050: U2 small nuclear ribonucleoprotein B'-like protein [K11094]
* CTHT_0011550: putative pre-mRNA splicing factor [K12825]
* CTHT_0034960: splicing factor 3a subunit 2-like protein [K12826]
* CTHT_0027610: RNA splicing factor PRP9-like protein [K12827]
* CTHT_0003510: hypothetical protein [K12828]
* CTHT_0006280: hypothetical protein [K12829]
* CTHT_0024090: putative pre-mRNA splicing protein [K12830]
* CTHT_0061980: hypothetical protein [K12831]
* CTHT_0012180: hypothetical protein [K12832]
* CTHT_0054490: hypothetical protein [K12833]
* CTHT_0056140: putative splicing factor [K12836]
* CTHT_0003520: hypothetical protein [K12837]
* CTHT_0042500: hypothetical protein [K12839]
* CTHT_0042700: hypothetical protein [K12842]
* CTHT_0003570: hypothetical protein [K12621]
* CTHT_0011670: hypothetical protein [K12626]
* CTHT_0060100: U6 snrna-associated sm-like protein [K12627]
* CTHT_0002950: putative U4/U6 small nuclear ribonucleoprotein [K12843]
* CTHT_0054790: hypothetical protein [K12662]
* CTHT_0058210: putative cis-trans protein [K09567; EC 5.2.1.8]
* CTHT_0010050: putative RNA splicing factor [K12844]
* CTHT_0066810: hypothetical protein [K12845]
* CTHT_0028280: hypothetical protein [K12846]
* CTHT_0065550: ubiquitin thiolesterase-like protein [K12847]
* CTHT_0002250: putative RNA splicing factor [K11984]
* CTHT_0013190: hypothetical protein [K12849]
* CTHT_0054900: 116 kda u5 small nuclear ribonucleoprotein component-like protein [K12852]
* CTHT_0009470: pre-mRNA splicing helicase-like protein [K12854; EC 5.6.2.6]
* CTHT_0051060: pre-mRNA splicing factor prp1-like protein [K12855]
* CTHT_0071250: putative pre-mRNA splicing factor [K12856]
* CTHT_0047230: hypothetical protein [K12857]
* CTHT_0054430: hypothetical protein [K12858; EC 5.6.2.7]
* CTHT_0027370: hypothetical protein [K12859]
* CTHT_0072540: hypothetical protein [K10599; EC 2.3.2.27]
* CTHT_0038140: putative pre-mRNA splicing protein [K12860]
* CTHT_0052340: hypothetical protein [K12861]
* CTHT_0008910: putative pre-mRNA splicing protein [K12862]
* CTHT_0027480: putative pre-mRNA splicing protein [K12863]
* CTHT_0045540: hypothetical protein [K12864]
* CTHT_0007430: heat shock protein 70-like protein [K03283]
* CTHT_0058460: hypothetical protein [K03283]
* CTHT_0061180: hypothetical protein [K06063]
* CTHT_0033880: putative pre-mRNA splicing protein [K12867]
* CTHT_0024880: putative pre-mRNA splicing protein [K12868]
* CTHT_0010060: hypothetical protein [K12869]
* CTHT_0008120: putative pre-mRNA splicing protein [K12870]
* CTHT_0014950: putative cis-trans protein [K12733; EC 5.2.1.8]
* CTHT_0052020: hypothetical protein [K12871]
* CTHT_0006330: putative pre-mRNA splicing protein [K12872]
* CTHT_0023130: putative bud site selection protein [K12873]
* CTHT_0071530: hypothetical protein [K12874]
* CTHT_0027620: ATP-dependent RNA helicase-like protein [K13025; EC 5.6.2.7]
* CTHT_0073330: putative RNA binding protein [K12876]
* CTHT_0071520: hypothetical protein [K12878]
* CTHT_0037990: putative THO complex protein [K12879]
* CTHT_0010010: WD40 repeat-containing protein [K12880]
* CTHT_0005620: putative RNA annealing protein [K12881]
* CTHT_0067200: putative RNA binding protein [K12881]
* CTHT_0061970: putative cap-binding protein [K12882]
* CTHT_0022620: hypothetical protein [K12883]
